Phosphotransferase system (PTS) - eko
KEGG pathway eko02060
Organism: eko
Projected from a reference pathway through KEGG orthologs, so not all of it need apply to this organism.
Class: Environmental Information Processing > Membrane transport

Interactions and regulation (reference wiring, genes placed by orthology)
EKO11_1312 [ptsI] activates EKO11_1313 [ptsH] by phosphorylation.
EKO11_1313 [ptsH] activates the complex of EKO11_1311 [crr] + EKO11_2733 [ptsG], EKO11_3198 [nagE], the complex of EKO11_2155 [malX] + EKO11_1311 [crr], EKO11_4627 [bglF], the complex of EKO11_1060 [ascF] + EKO11_1311 [crr], the complex of EKO11_4071 [treB] + EKO11_1311 [crr], the complex of EKO11_1300 [murP] + EKO11_1311 [crr], the complex of EKO11_2280 [celB]/EKO11_2038 [celB] + EKO11_2279 [celA]/EKO11_2037 [celA] + EKO11_2281 [celC]/EKO11_2039 [celC], EKO11_0793 [cmtB]/EKO11_0794 [mtlA]/EKO11_0124 [mtlA], EKO11_3149 [mngA], the complex of EKO11_1953 [manZ] + EKO11_1954 [manY] + EKO11_1955 [manX], the complex of EKO11_0586 [agaV] + EKO11_0584 [agaE] + EKO11_0585 [agaW] + EKO11_0583 [agaF], the complex of EKO11_0579 [agaB] + EKO11_0583 [agaF] + EKO11_0577 [agaD] + EKO11_0578 [agaC], the complex of EKO11_1072 [srlE] + EKO11_1071 [srlB] + EKO11_1073 [srlA], the complex of EKO11_1661 [gatB] + EKO11_1662 [gatC] + EKO11_1660 [gatA] and the complex of EKO11_4119 [ulaA] + EKO11_4117 [ulaC] by phosphorylation.
The complex of EKO11_1311 [crr] + EKO11_2733 [ptsG] is linked to D-Glucose 6-phosphate (relation type not given).
The complex of EKO11_1953 [manZ] + EKO11_1954 [manY] + EKO11_1955 [manX] is linked to D-Mannose 6-phosphate (relation type not given).
EKO11_3198 [nagE] is linked to N-Acetyl-D-glucosamine 6-phosphate (relation type not given).
The complex of EKO11_2155 [malX] + EKO11_1311 [crr] is linked to Maltose 6'-phosphate/D-Glucose 6-phosphate (relation type not given).
EKO11_4627 [bglF] is linked to Arbutin 6-phosphate/Salicin 6-phosphate (relation type not given).
The complex of EKO11_1060 [ascF] + EKO11_1311 [crr] is linked to Arbutin 6-phosphate/Salicin 6-phosphate/6-Phospho-beta-D-glucosyl-(1,4)-D-glucose (relation type not given).
The complex of EKO11_0579 [agaB] + EKO11_0583 [agaF] + EKO11_0577 [agaD] + EKO11_0578 [agaC] is linked to D-Galactosamine 6-phosphate (relation type not given).
The complex of EKO11_0586 [agaV] + EKO11_0584 [agaE] + EKO11_0585 [agaW] + EKO11_0583 [agaF] is linked to N-Acetyl-D-galactosamine 6-phosphate (relation type not given).
The complex of EKO11_1300 [murP] + EKO11_1311 [crr] is linked to N-Acetylmuramic acid 6-phosphate (relation type not given).
The complex of EKO11_4071 [treB] + EKO11_1311 [crr] is linked to alpha,alpha'-Trehalose 6-phosphate (relation type not given).
The complex of EKO11_1661 [gatB] + EKO11_1662 [gatC] + EKO11_1660 [gatA] is linked to Galactitol 1-phosphate (relation type not given).
The complex of EKO11_1072 [srlE] + EKO11_1071 [srlB] + EKO11_1073 [srlA] is linked to Sorbitol 6-phosphate (relation type not given).
EKO11_3149 [mngA] is linked to 2-O-(6-Phospho-alpha-mannosyl)-D-glycerate (relation type not given).
EKO11_0793 [cmtB]/EKO11_0794 [mtlA]/EKO11_0124 [mtlA] is linked to D-Mannitol 1-phosphate (relation type not given).
The complex of EKO11_4119 [ulaA] + EKO11_4117 [ulaC] is linked to L-Ascorbate 6-phosphate (relation type not given).
The complex of EKO11_2280 [celB]/EKO11_2038 [celB] + EKO11_2279 [celA]/EKO11_2037 [celA] + EKO11_2281 [celC]/EKO11_2039 [celC] is linked to N,N'-Diacetylchitobiose 6'-phosphate/6-Phospho-beta-D-glucosyl-(1,4)-D-glucose (relation type not given).
EKO11_1312 [ptsI] activates EKO11_1585 [fruB]/EKO11_1313 [ptsH] by phosphorylation.
EKO11_1585 [fruB]/EKO11_1313 [ptsH] activates EKO11_1587 [fruA] by phosphorylation.
D-Glucose is linked to the complex of EKO11_1311 [crr] + EKO11_2733 [ptsG] (relation type not given).
D-Mannose is linked to the complex of EKO11_1953 [manZ] + EKO11_1954 [manY] + EKO11_1955 [manX] (relation type not given).
EKO11_1586 [fruK] is linked to beta-D-Fructose 1,6-bisphosphate (relation type not given).
N-Acetyl-D-glucosamine is linked to EKO11_3198 [nagE] (relation type not given).
Maltose/D-Glucose is linked to the complex of EKO11_2155 [malX] + EKO11_1311 [crr] (relation type not given).
EKO11_0912 [ptsP] activates EKO11_0512 [ptsO] by phosphorylation.
EKO11_0512 [ptsO] activates EKO11_0514 [ptsN] by phosphorylation.
Arbutin/Salicin is linked to EKO11_4627 [bglF] (relation type not given).
Arbutin/Salicin/Cellobiose is linked to the complex of EKO11_1060 [ascF] + EKO11_1311 [crr] (relation type not given).
N-Acetyl-D-galactosamine is linked to the complex of EKO11_0586 [agaV] + EKO11_0584 [agaE] + EKO11_0585 [agaW] + EKO11_0583 [agaF] (relation type not given).
D-Galactosamine is linked to the complex of EKO11_0579 [agaB] + EKO11_0583 [agaF] + EKO11_0577 [agaD] + EKO11_0578 [agaC] (relation type not given).
Nitrogen is linked to EKO11_0514 [ptsN] (relation type not given).
alpha,alpha-Trehalose is linked to the complex of EKO11_4071 [treB] + EKO11_1311 [crr] (relation type not given).
N-Acetylmuramate is linked to the complex of EKO11_1300 [murP] + EKO11_1311 [crr] (relation type not given).
D-Sorbitol is linked to the complex of EKO11_1072 [srlE] + EKO11_1071 [srlB] + EKO11_1073 [srlA] (relation type not given).
Galactitol is linked to the complex of EKO11_1661 [gatB] + EKO11_1662 [gatC] + EKO11_1660 [gatA] (relation type not given).
Mannitol is linked to EKO11_0793 [cmtB]/EKO11_0794 [mtlA]/EKO11_0124 [mtlA] (relation type not given).
2-O-(alpha-D-Mannosyl)-D-glycerate is linked to EKO11_3149 [mngA] (relation type not given).
Ascorbate is linked to the complex of EKO11_4119 [ulaA] + EKO11_4117 [ulaC] (relation type not given).
Cellobiose/Chitobiose is linked to the complex of EKO11_2280 [celB]/EKO11_2038 [celB] + EKO11_2279 [celA]/EKO11_2037 [celA] + EKO11_2281 [celC]/EKO11_2039 [celC] (relation type not given).

Genes
EKO11_1312: phosphoenolpyruvate-protein phosphotransferase [K08483; EC 2.7.3.9]
EKO11_1313: Phosphotransferase system, phosphocarrier protein HPr [K02784]
EKO11_1311: PTS system, glucose subfamily, IIA subunit [K02777; EC 2.7.1.-]
EKO11_2733: PTS system, glucose-specific IIBC subunit [K02779; EC 2.7.1.199]
EKO11_3198: PTS system, N-acetylglucosamine-specific IIBC subunit [K02804; EC 2.7.1.193]
EKO11_2155: PTS system, maltose and glucose-specific IIBC subunit [K02791; EC 2.7.1.199, 2.7.1.208]
EKO11_4627: PTS system, beta-glucoside-specific IIABC subunit [K02757; EC 2.7.1.-]
EKO11_1060: PTS system, maltose and glucose-specific subfamily, IIC subunit [K02753; EC 2.7.1.-]
EKO11_0020: PTS system, alpha-glucoside-specific IIBC subunit [K02750; EC 2.7.1.208, 2.7.1.-]
EKO11_4071: PTS system, trehalose-specific IIBC subunit [K02819; EC 2.7.1.201]
EKO11_1300: Protein-N(pi)-phosphohistidine--sugar phosphotransferase [K11192; EC 2.7.1.192]
EKO11_0793: putative PTS IIA-like nitrogen-regulatory protein PtsN [K02798; EC 2.7.1.197]
EKO11_0794: PTS system, mannitol-specific IIC subunit [K02800; EC 2.7.1.197]
EKO11_0124: PTS system, mannitol-specific IIC subunit [K02800; EC 2.7.1.197]
EKO11_3149: PTS system, fructose subfamily, IIC subunit [K11200; EC 2.7.1.195]
EKO11_2281: phosphotransferase system PTS lactose/cellobiose-specific IIA subunit [K02759; EC 2.7.1.196, 2.7.1.205]
EKO11_2039: PTS system, lactose-specific IIa component [K02759; EC 2.7.1.196, 2.7.1.205]
EKO11_2279: phosphotransferase system lactose/cellobiose-specific IIB subunit [K02760; EC 2.7.1.196, 2.7.1.205]
EKO11_2037: PTS system, lactose/cellobiose family IIB subunit [K02760; EC 2.7.1.196, 2.7.1.205]
EKO11_2280: PTS system, lactose/cellobiose family IIC subunit [K02761]
EKO11_2038: PTS system, cellobiose-specific IIC subunit [K02761]
EKO11_1955: PTS system, mannose/fructose/sorbose family, IIA subunit [K02794; EC 2.7.1.191]
EKO11_1954: PTS system, mannose/fructose/sorbose family, IIC subunit [K02795]
EKO11_1953: PTS system, mannose/fructose/sorbose family, IID subunit [K02796]
EKO11_0583: PTS system fructose subfamily IIA component [K02744; EC 2.7.1.-]
EKO11_0586: PTS system, mannose/fructose/sorbose family, IIB subunit [K02745; EC 2.7.1.-]
EKO11_0585: phosphotransferase system PTS sorbose-specific IIC subunit [K02746]
EKO11_0584: PTS system mannose/fructose/sorbose family IID component [K02747]
EKO11_0579: PTS system, mannose/fructose/sorbose family, IIB subunit [K10984; EC 2.7.1.-]
EKO11_0578: PTS system, mannose/fructose/sorbose family, IIC subunit [K10985]
EKO11_0577: PTS system, mannose/fructose/sorbose family, IID subunit [K10986]
EKO11_1071: PTS system, glucitol/sorbitol-specific IIA subunit [K02781; EC 2.7.1.198]
EKO11_1072: PTS system, glucitol/sorbitol-specific, IIBC subunit [K02782; EC 2.7.1.198]
EKO11_1073: PTS system, glucitol/sorbitol-specific, IIC subunit [K02783]
EKO11_1660: putative PTS IIA-like nitrogen-regulatory protein PtsN [K02773; EC 2.7.1.200]
EKO11_1661: Protein-N(pi)-phosphohistidine--sugar phosphotransferase [K02774; EC 2.7.1.200]
EKO11_1662: PTS system, galactitol-specific IIC subunit [K02775]
EKO11_4117: putative PTS IIA-like nitrogen-regulatory protein PtsN [K02821; EC 2.7.1.194]
EKO11_4119: PTS system ascorbate-specific transporter subunit IIC [K03475]
EKO11_1585: phosphocarrier, HPr family [K11183; EC 2.7.1.202]
EKO11_1587: PTS system, fructose subfamily, IIC subunit [K02770; EC 2.7.1.202]
EKO11_1586: 1-phosphofructokinase [K00882; EC 2.7.1.56]
EKO11_0912: PTSINtr with GAF domain, PtsP [K08484; EC 2.7.3.9]
EKO11_0512: Phosphotransferase system, phosphocarrier protein HPr [K08485]
EKO11_0514: PTS IIA-like nitrogen-regulatory protein PtsN [K02806; EC 2.7.1.-]
